A KEGG organism pathway
Organism: Staphylococcus devriesei (Prokaryotes > Bacteria > Bacilli > Staphylococcus)
Projected from a reference pathway through KEGG orthologs, so not all of it need apply to this organism.

## Reaction sequence 1
1. GTP => 2,5-Diamino-6-(5-phospho-D-ribosylamino)pyrimidin-4(3H)-one. GTP + 4 H2O <=> Formate + 2,5-Diamino-6-(5-phospho-D-ribosylamino)pyrimidin-4(3H)-one + 2 Orthophosphate (R00425, EC 3.5.4.25). Catalysed by 3,4-dihydroxy 2-butanone 4-phosphate synthase / GTP cyclohydrolase II: ribB (Q2T90_01960).
2. 2,5-Diamino-6-(5-phospho-D-ribosylamino)pyrimidin-4(3H)-one => 5-Amino-6-(5'-phosphoribosylamino)uracil. 2,5-Diamino-6-(5-phospho-D-ribosylamino)pyrimidin-4(3H)-one + H2O <=> 5-Amino-6-(5'-phosphoribosylamino)uracil + Ammonia (R03459, EC 3.5.4.26). Catalysed by diaminohydroxyphosphoribosylaminopyrimidine deaminase / 5-amino-6-(5-phosphoribosylamino)uracil reductase: ribD (Q2T90_01970).
3. 5-Amino-6-(5'-phosphoribosylamino)uracil => 5-Amino-6-(5'-phospho-D-ribitylamino)uracil. 5-Amino-6-(5'-phospho-D-ribitylamino)uracil + NADP+ <=> 5-Amino-6-(5'-phosphoribosylamino)uracil + NADPH + H+ (R03458, EC 1.1.1.193). Catalysed by diaminohydroxyphosphoribosylaminopyrimidine deaminase / 5-amino-6-(5-phosphoribosylamino)uracil reductase: ribD.
4. 5-Amino-6-(5'-phospho-D-ribitylamino)uracil => 5-Amino-6-(1-D-ribitylamino)uracil. 5-Amino-6-(5'-phospho-D-ribitylamino)uracil + H2O <=> 5-Amino-6-(1-D-ribitylamino)uracil + Orthophosphate (R07280, EC 3.1.3.104). Catalysed by 5-amino-6-(5-phospho-D-ribitylamino)uracil phosphatase: Q2T90_10115.
5. New starting compound: D-Ribulose 5-phosphate => L-3,4-Dihydroxybutan-2-one 4-phosphate. D-Ribulose 5-phosphate <=> L-3,4-Dihydroxybutan-2-one 4-phosphate + Formate (R07281, EC 4.1.99.12). Catalysed by 3,4-dihydroxy 2-butanone 4-phosphate synthase / GTP cyclohydrolase II: ribB.
6. 5-Amino-6-(1-D-ribitylamino)uracil + L-3,4-Dihydroxybutan-2-one 4-phosphate => 6,7-Dimethyl-8-(D-ribityl)lumazine. 5-Amino-6-(1-D-ribitylamino)uracil + L-3,4-Dihydroxybutan-2-one 4-phosphate <=> 6,7-Dimethyl-8-(D-ribityl)lumazine + 2 H2O + Orthophosphate (R04457, EC 2.5.1.78). Catalysed by 6,7-dimethyl-8-ribityllumazine synthase: ribE (Q2T90_01955).
7. 6,7-Dimethyl-8-(D-ribityl)lumazine => Riboflavin. 2 6,7-Dimethyl-8-(D-ribityl)lumazine <=> Riboflavin + 5-Amino-6-(1-D-ribitylamino)uracil (R00066, EC 2.5.1.9). Catalysed by riboflavin synthase: Q2T90_01965.
8. Riboflavin => FMN. ATP + Riboflavin <=> ADP + FMN (R00549, EC 2.7.1.26). Catalysed by riboflavin kinase / FMN adenylyltransferase: ribF (Q2T90_11425).
9. FMN => FAD. ATP + FMN <=> Diphosphate + FAD (R00161, EC 2.7.7.2). Catalysed by riboflavin kinase / FMN adenylyltransferase: ribF.

## Further reactions
  FMN => Reduced FMN. Reduced FMN + NADP+ <=> FMN + NADPH + H+ (R05706, EC 1.5.1.38). Catalysed by FMN reductase (NADPH): nfsA (Q2T90_07320).
  Dimethylallyl diphosphate => Dimethylallyl phosphate. Dimethylallyl diphosphate + H2O <=> Dimethylallyl phosphate + Orthophosphate (R12896, EC 3.6.1.-). Catalysed by ADP-ribose diphosphatase: Q2T90_00755.
  Prenol => Dimethylallyl phosphate. Prenol + ATP <=> Dimethylallyl phosphate + ADP (R12897, EC 2.7.1.-). Catalysed by hydroxyethylthiazole kinase: thiM (Q2T90_03190).

The pathway described above: Riboflavin metabolism - Staphylococcus devriesei
KEGG pathway sdev00740
Class: Metabolism > Metabolism of cofactors and vitamins

## Modules complete in this genome
  Riboflavin biosynthesis, plants and bacteria, GTP => riboflavin/FMN/FAD (M00125)
